# Phagosome - Pteropus vampyrus (large flying fox)
KEGG pathway pvp04145
Organism: Pteropus vampyrus (large flying fox) (Eukaryotes > Animals > Mammals > Chiroptera)
Genes are placed on KEGG's reference pathway by orthology. The organism may not use every step.
Class: Cellular Processes > Transport and catabolism

Phagocytosis is the process of taking in relatively large particles by a cell, and is a central mechanism in the tissue remodeling, inflammation, and defense against infectious agents. A phagosome is formed when the specific receptors on the phagocyte surface recognize ligands on the particle surface. After formation, nascent phagosomes progressively acquire digestive characteristics. This maturation of phagosomes involves regulated interaction with the other membrane organelles, including recycling endosomes, late endosomes and lysosomes. The fusion of phagosomes and lysosomes releases toxic products that kill most bacteria and degrade them into fragments. However, some bacteria have strategies to escape the bactericidal mechanisms associated with phagocytosis and survive within host phagocytes.

## Interactions and regulation (reference wiring, genes placed by orthology)
- Key: -> activation, -| inhibition, => induced expression, =| repressed expression, --- binding, -+- dissociation, ..> indirect effect, -/- lost interaction, ... state change.
- the complex of EEA1 + RAB5A/RAB5B/RAB5C --- PIK3C3
- the complex of DYNC1H1 group (DYNC1H1, DYNC2H1, DYNC1I2, DYNC1I1, DYNC1LI1, DYNC1LI2) + RAB7A/RAB7B + RILP --- the complex of TUBA8 group (TUBA8, TUBA1B, 105291036 [TUBA], 105291037 [TUBA], 105297537 [TUBA], 105297584 [TUBA]) + TUBB1 group (TUBB1, TUBB4B, TUBB4A, TUBB3, TUBB6, TUBB, 105296776 [TUBB], 105310590 [TUBB])
- TUBA8 group --- TUBB1 group

## Genes
- NCF4 (105288306): neutrophil cytosol factor 4 [K08012]
- THBS1 (105288620): thrombospondin-1 [K16857]
- SFTPD (105288895): pulmonary surfactant-associated protein D [K10068]
- 105288896: LOW QUALITY PROTEIN: mannose-binding protein A-like [K03991]
- 105288897: pulmonary surfactant-associated protein A-like isoform X2 [K10067]
- RAB5A (105289298): ras-related protein Rab-5A [K07887]
- ATP6V0A2 (105289362): V-type proton ATPase 116 kDa subunit a isoform X1 [K02154]
- NOS1 (105289401): LOW QUALITY PROTEIN: nitric oxide synthase, brain [K13240; EC 1.14.13.39]
- ITGAV (105289673): LOW QUALITY PROTEIN: integrin alpha-V [K06487]
- ATP6V1F (105290186): V-type proton ATPase subunit F [K02151]
- DYNC1I2 (105290458): cytoplasmic dynein 1 intermediate chain 2 isoform X1 [K10415]
- STX12 (105290520): syntaxin-12 [K13813]
- 105291036: tubulin alpha-4A chain [K07374]
- 105291037: tubulin alpha-1B chain-like [K07374]
- STX7 (105291175): syntaxin-7 [K08488]
- ATP6V1H (105291392): V-type proton ATPase subunit H isoform X1 [K02144]
- TLR2 (105291526): toll-like receptor 2 [K10159]
- ATP6V0A4 (105291621): V-type proton ATPase 116 kDa subunit a isoform X1 [K02154]
- SEC61A2 (105291703): protein transport protein Sec61 subunit alpha isoform X1 [K10956]
- RILP (105291859): rab-interacting lysosomal protein isoform X1 [K13883]
- PLA2R1 (105292117): secretory phospholipase A2 receptor [K06560]
- COLEC12 (105292314): collectin-12 [K10062]
- ATP6V1G1 (105292645): V-type proton ATPase subunit G 1 [K02152]
- TLR4 (105292652): toll-like receptor 4 [K10160]
- PIK3C3 (105292883): phosphatidylinositol 3-kinase catalytic subunit type 3 isoform X2 [K00914; EC 2.7.1.137]
- ATP6V1E2 (105292922): V-type proton ATPase subunit E 2 [K02150]
- MBL2 (105293124): mannose-binding protein C [K03991]
- EEA1 (105293270): early endosome antigen 1 [K12478]
- DYNC1LI1 (105293343): cytoplasmic dynein 1 light intermediate chain 1 [K10416]
- 105293481: H-2 class I histocompatibility antigen, Q10 alpha chain-like isoform X3 [K06751]
- DYNC1I1 (105294239): cytoplasmic dynein 1 intermediate chain 1 isoform X1 [K10415]
- ACTB (105294565): actin, cytoplasmic 1 isoform X1 [K05692]
- RAC1 (105294623): LOW QUALITY PROTEIN: ras-related C3 botulinum toxin substrate 1 [K04392]
- MRC1 (105294936): macrophage mannose receptor 1 [K06560]
- NCF2 (105295040): neutrophil cytosol factor 2 [K08010]
- ATP6V1C2 (105295447): LOW QUALITY PROTEIN: V-type proton ATPase subunit C 2 [K02148]
- CD36 (105295518): platelet glycoprotein 4 [K06259]
- MSR1 (105295550): macrophage scavenger receptor types I and II [K06558]
- ATP6V1B1 (105295753): V-type proton ATPase subunit B, kidney isoform [K02147]
- TLR6 (105295872): toll-like receptor 6 [K10169]
- OLR1 (105295896): oxidized low-density lipoprotein receptor 1 isoform X2 [K08763]
- CLEC7A (105295897): C-type lectin domain family 7 member A isoform X1 [K10074]
- M6PR (105295915): cation-dependent mannose-6-phosphate receptor [K10089]
- C1R (105295937): LOW QUALITY PROTEIN: complement C1r subcomponent [K01330; EC 3.4.21.41]
- TUBB1 (105296085): tubulin beta-1 chain [K07375]
- MARCO (105296129): macrophage receptor MARCO [K13884]
- SEC61B (105296248): protein transport protein Sec61 subunit beta [K09481]
- 105296337: vesicle-trafficking protein SEC22b [K08517]
- THBS3 (105296367): thrombospondin-3 isoform X1 [K04659]
- ATP6V1B2 (105296552): V-type proton ATPase subunit B, brain isoform [K02147]
- COMP (105296582): cartilage oligomeric matrix protein isoform X1 [K04659]
- 105296776: tubulin beta-2A chain [K07375]
- ATP6V1G3 (105296889): V-type proton ATPase subunit G 3 [K02152]
- ATP6V0B (105297098): V-type proton ATPase 21 kDa proteolipid subunit isoform X1 [K03661]
- TUBA8 (105297234): tubulin alpha-8 chain [K07374]
- ATP6V1E1 (105297242): V-type proton ATPase subunit E 1 [K02150]
- DYNC2H1 (105297468): cytoplasmic dynein 2 heavy chain 1 [K10414]
- ITGB5 (105297528): integrin beta-5 [K06588]
- TUBA1B (105297536): tubulin alpha-1B chain isoform X1 [K07374]
- 105297537: tubulin alpha-1B chain-like [K07374]
- 105297584: tubulin alpha-1C chain-like [K07374]
- VAMP3 (105297682): LOW QUALITY PROTEIN: vesicle-associated membrane protein 3 [K13505]
- MRC2 (105297736): C-type mannose receptor 2 [K06560]
- PIKFYVE (105298393): 1-phosphatidylinositol 3-phosphate 5-kinase isoform X2 [K00921; EC 2.7.1.150]
- TUBB4B (105298557): tubulin beta-4B chain [K07375]
- DYNC1H1 (105299290): cytoplasmic dynein 1 heavy chain 1 [K10413]
- ATP6V0E1 (105299305): V-type proton ATPase subunit e 1 [K02153]
- NCF1 (105299667): neutrophil cytosol factor 1 isoform X1 [K08011]
- 105299919: cytochrome b-245 light chain [K08009]
- CANX (105299968): calnexin [K08054]
- RAB7B (105300653): ras-related protein Rab-7b [K07898]
- ATP6V1C1 (105300870): V-type proton ATPase subunit C 1 isoform X1 [K02148]
- 105300960: HLA class II histocompatibility antigen, DQ alpha 2 chain-like [K06752]
- 105300961: HLA class II histocompatibility antigen, DQ beta 1 chain isoform X1 [K06752]
- 105300962: HLA class II histocompatibility antigen, DQ alpha 2 chain-like [K06752]
- 105300964: HLA class II histocompatibility antigen, DO beta chain [K06752]
- TAP1 (105300966): antigen peptide transporter 1 isoform X1 [K05653; EC 7.4.2.14]
- 105300969: HLA class II histocompatibility antigen, DM beta chain [K06752]
- 105300971: HLA class II histocompatibility antigen, DM alpha chain isoform X3 [K06752]
- 105300973: HLA class II histocompatibility antigen, DO alpha chain isoform X1 [K06752]
- 105301004: LOW QUALITY PROTEIN: DLA class II histocompatibility antigen, DR-1 beta chain-like [K06752]
- TAP2 (105301037): antigen peptide transporter 2 [K05654; EC 7.4.2.14]
- 105301039: LOW QUALITY PROTEIN: HLA class II histocompatibility antigen, DP beta 1 chain [K06752]
- TUBB4A (105301083): tubulin beta-4A chain [K07375]
- C3 (105301109): complement C3 [K03990]
- ACTG1 (105301152): actin, cytoplasmic 2 [K05692]
- HGS (105301172): hepatocyte growth factor-regulated tyrosine kinase substrate [K12182]
- COLEC11 (105301658): collectin-11 [K10066]
- STX18 (105301840): syntaxin-18 [K08492]
- MPO (105302124): myeloperoxidase [K10789; EC 1.11.2.2]
- ATP6AP1 (105302499): V-type proton ATPase subunit S1 [K03662]
- RAB5B (105302599): ras-related protein Rab-5B [K07888]
- ITGA5 (105302702): integrin alpha-5 [K06484]
- ATP6V0D2 (105302744): V-type proton ATPase subunit d 2 [K02146]
- ITGB1 (105303008): integrin beta-1 [K05719]
- ITGB2 (105303028): integrin beta-2 [K06464]
- ATP6V0C (105303358): V-type proton ATPase 16 kDa proteolipid subunit [K02155]
- 105303404: low affinity immunoglobulin gamma Fc region receptor III-B-like isoform X1 [K06463]
- 105303406: low affinity immunoglobulin gamma Fc region receptor II-b-like isoform X1 [K12560]
- ITGB3 (105303446): integrin beta-3 isoform X1 [K06493]
- THBS4 (105303667): thrombospondin-4 [K04659]
- THBS2 (105303727): thrombospondin-2 [K04659]
- CTSS (105303820): cathepsin S isoform X1 [K01368; EC 3.4.22.27]
- ATP6V1A (105303967): V-type proton ATPase catalytic subunit A [K02145; EC 7.1.2.2]
- LAMP2 (105304249): lysosome-associated membrane glycoprotein 2 isoform X1 [K06528]
- 105304388: protein transport protein Sec61 subunit gamma-like [K07342]
- ITGAM (105304501): integrin alpha-M isoform X1 [K06461]
- CORO1A (105304567): coronin-1A isoform X1 [K13882]
- TUBB3 (105304852): tubulin beta-3 chain [K07375]
- LAMP1 (105305083): lysosome-associated membrane glycoprotein 1 [K06528]
- 105305274: HLA class II histocompatibility antigen, DR alpha chain [K06752]
- ATP6V1G2 (105305327): V-type proton ATPase subunit G 2 [K02152]
- 105305333: DLA class II histocompatibility antigen, DR-1 beta chain [K06752]
- 105305341: HLA class I histocompatibility antigen, B-14 alpha chain-like [K06751]
- DYNC1LI2 (105305690): cytoplasmic dynein 1 light intermediate chain 2 isoform X1 [K10416]
- ATP6V0D1 (105305719): V-type proton ATPase subunit d 1 isoform X1 [K02146]
- SEC61G (105306139): protein transport protein Sec61 subunit gamma [K07342]
- ATP6V0A1 (105306292): V-type proton ATPase 116 kDa subunit a isoform X1 [K02154]
- RAB5C (105306300): ras-related protein Rab-5C isoform X1 [K07889]
- TUBB6 (105306353): tubulin beta-6 chain [K07375]
- 105306474: LOW QUALITY PROTEIN: cathepsin L1-like [K01365; EC 3.4.22.15]
- TCIRG1 (105306565): V-type proton ATPase 116 kDa subunit a isoform X1 [K02154]
- SCARB1 (105306721): scavenger receptor class B member 1 [K13885]
- 105306921: cathepsin L1-like isoform X1 [K01365; EC 3.4.22.15]
- CD14 (105306974): monocyte differentiation antigen CD14 [K04391]
- CALR (105307175): calreticulin [K08057]
- CD209 (105307726): LOW QUALITY PROTEIN: CD209 antigen [K06563]
- 105307727: CD209 antigen-like protein C [K06563]
- ITGA2 (105307927): integrin alpha-2 isoform X1 [K06481]
- TUBB (105308138): tubulin beta chain [K07375]
- CYBB (105308561): cytochrome b-245 heavy chain [K21421; EC 1.-.-.-]
- 105308899: cathepsin L1 [K01365; EC 3.4.22.15]
- 105309227: HLA class II histocompatibility antigen, DR beta 5 chain-like [K06752]
- 105309601: patr class I histocompatibility antigen, A-2 alpha chain-like [K06751]
- RAB7A (105309691): ras-related protein Rab-7a [K07897; EC 3.6.5.2]
- TFRC (105309732): transferrin receptor protein 1 [K06503]
- 105309848: HLA class I histocompatibility antigen, B-38 alpha chain-like isoform X2 [K06751]
- 105309864: HLA class I histocompatibility antigen, B-54 alpha chain-like [K06751]
- ATP6V1D (105309961): V-type proton ATPase subunit D [K02149]
- 105309973: high affinity immunoglobulin gamma Fc receptor I-like isoform X1 [K06498]
- 105310129: HLA class I histocompatibility antigen, B-40 alpha chain-like [K06751]
- 105310204: SLA class II histocompatibility antigen, DQ haplotype D alpha chain-like [K06752]
- SEC61A1 (105310323): protein transport protein Sec61 subunit alpha isoform X1 [K10956]
- 105310338: HLA class II histocompatibility antigen, DQ beta 1 chain-like [K06752]
- 105310426: neutrophil cytosol factor 4-like [K08012]
- 105310590: LOW QUALITY PROTEIN: tubulin beta-1 chain-like [K07375]
- 105310641: syntaxin-7 [K08488]
- 105311725: HLA class I histocompatibility antigen, B-54 alpha chain-like [K06751]

## Compounds on the reference map, across all species
1-Phosphatidyl-1D-myo-inositol 3-phosphate

## Related pathways
- Lysosome biogenesis; Endocytosis; Complement and coagulation cascades; Antigen processing and presentation; Toll-like receptor signaling pathway; Fc gamma R-mediated phagocytosis
